Pathway: 3-hydroxyisobutyric aciduria pathway
Species: Canis lupus familiaris
Database: Rat Genome Database Pathway Ontology annotations
Description: A rare condition resulting from possible alterations in amino acid metabolism for which the causative genes are a matter of debate.
Identifier: PW:0002569
Parent terms: is a inborn error of amino acid metabolism pathway
Evidence codes: ISO sequence orthology

Genes annotated directly: ISO from SMPDB (30):
- ABAT (4-aminobutyrate aminotransferase)
- ACAA2 (acetyl-CoA acyltransferase 2)
- ACAD8 (acyl-CoA dehydrogenase family member 8)
- ACADM (acyl-CoA dehydrogenase medium chain)
- ACADS (acyl-CoA dehydrogenase short chain)
- ACADSB (acyl-CoA dehydrogenase short/branched chain)
- ACAT1 (acetyl-CoA acetyltransferase 1)
- ALDH2 (aldehyde dehydrogenase 2 family member)
- ALDH6A1 (aldehyde dehydrogenase 6 family member A1)
- AOX2 (aldehyde oxidase 2)
- AUH (AU RNA binding methylglutaconyl-CoA hydratase)
- BCAT1 (branched chain amino acid transaminase 1)
- BCKDHA (branched chain keto acid dehydrogenase E1 subunit alpha)
- BCKDHB (branched chain keto acid dehydrogenase E1 subunit beta)
- DBT (dihydrolipoamide branched chain transacylase E2)
- DLD (dihydrolipoamide dehydrogenase)
- ECHS1 (enoyl-CoA hydratase, short chain 1)
- HIBADH (3-hydroxyisobutyrate dehydrogenase)
- HIBCH (3-hydroxyisobutyryl-CoA hydrolase)
- HMGCL (3-hydroxy-3-methylglutaryl-CoA lyase)
- HMGCS2 (3-hydroxy-3-methylglutaryl-CoA synthase 2)
- HSD17B10 (hydroxysteroid 17-beta dehydrogenase 10)
- IVD (isovaleryl-CoA dehydrogenase)
- MCCC1 (methylcrotonyl-CoA carboxylase subunit 1)
- MCCC2 (methylcrotonyl-CoA carboxylase subunit 2)
- MCEE (methylmalonyl-CoA epimerase)
- MMUT (methylmalonyl-CoA mutase)
- OXCT1 (3-oxoacid CoA-transferase 1)
- PCCA (propionyl-CoA carboxylase subunit alpha)
- PCCB (propionyl-CoA carboxylase subunit beta)
